# Glycine, serine and threonine metabolism - Sporomusa carbonis
KEGG pathway scao00260
Organism: Sporomusa carbonis (Prokaryotes > Bacteria > other Bacillota > Sporomusa)
Projected from a reference pathway through KEGG orthologs, so not all of it need apply to this organism.
Class: Metabolism > Amino acid metabolism

Serine is derived from 3-phospho-D-glycerate, an intermediate of glycolysis, and glycine is derived from serine. Threonine is an essential amino acid, which animals cannot synthesize. In bacteria and plants, threonine is derived from aspartate.

## Threonine biosynthesis, aspartate => homoserine => threonine (module M00018, complete in this genome)
1) L-Aspartate => 4-Phospho-L-aspartate. ATP + L-Aspartate <=> ADP + 4-Phospho-L-aspartate (R00480, EC 2.7.2.4). Catalysed by aspartate kinase: SCACP_16780, lysC (SCACP_23360).
2) 4-Phospho-L-aspartate => L-Aspartate 4-semialdehyde. L-Aspartate 4-semialdehyde + Orthophosphate + NADP+ <=> 4-Phospho-L-aspartate + NADPH + H+ (R02291, EC 1.2.1.11). Catalysed by aspartate-semialdehyde dehydrogenase: asd (SCACP_16770).
3) L-Aspartate 4-semialdehyde <=> L-Homoserine. L-Homoserine + NAD+ <=> L-Aspartate 4-semialdehyde + NADH + H+ (R01773, EC 1.1.1.3). Catalysed by homoserine dehydrogenase: hom (SCACP_18630). Alternatively: L-Homoserine + NADP+ <=> L-Aspartate 4-semialdehyde + NADPH + H+ (R01775, EC 1.1.1.3). Catalysed by homoserine dehydrogenase: hom.
4) L-Homoserine => O-Phospho-L-homoserine. ATP + L-Homoserine <=> ADP + O-Phospho-L-homoserine (R01771, EC 2.7.1.39). Catalysed by homoserine kinase: thrB (SCACP_18620).
5) O-Phospho-L-homoserine => L-Threonine. O-Phospho-L-homoserine + H2O <=> L-Threonine + Orthophosphate (R01466, EC 4.2.3.1). Catalysed by threonine synthase: thrC_1 (SCACP_24170), thrC_2 (SCACP_35490).

## Serine biosynthesis, glycerate-3P => serine (module M00020, complete in this genome)
1) 3-Phospho-D-glycerate <=> 3-Phosphonooxypyruvate. 3-Phospho-D-glycerate + NAD+ <=> 3-Phosphonooxypyruvate + NADH + H+ (R01513, EC 1.1.1.95). Catalysed by D-3-phosphoglycerate dehydrogenase / 2-oxoglutarate reductase: serA_1 (SCACP_35950), SCACP_36520, serA_2 (SCACP_39000).
2) 3-Phosphonooxypyruvate <=> O-Phospho-L-serine. O-Phospho-L-serine + 2-Oxoglutarate <=> 3-Phosphonooxypyruvate + L-Glutamate (R04173, EC 2.6.1.52). Catalysed by phosphoserine aminotransferase: serC (SCACP_39010).
3) O-Phospho-L-serine => L-Serine. O-Phospho-L-serine + H2O <=> L-Serine + Orthophosphate (R00582, EC 3.1.3.3). Catalysed by phosphoserine phosphatase: pspA (SCACP_15030).

## Glycine cleavage system (module M00621, complete in this genome)
1) Glycine + Lipoylprotein <=> [Protein]-S8-aminomethyldihydrolipoyllysine + CO2 (R03425, EC 1.4.4.2). Catalysed by glycine cleavage system P protein (glycine dehydrogenase) subunit 1: gcvPA (SCACP_38810); glycine cleavage system P protein (glycine dehydrogenase) subunit 2: gcvPB (SCACP_38800).
2) [Protein]-S8-aminomethyldihydrolipoyllysine + Tetrahydrofolate <=> Dihydrolipoylprotein + 5,10-Methylenetetrahydrofolate + Ammonia (R04125, EC 2.1.2.10). Catalysed by glycine cleavage system T protein (aminomethyltransferase): gcvT (SCACP_38830).
3) Dihydrolipoylprotein => Lipoylprotein. Dihydrolipoylprotein + NAD+ <=> Lipoylprotein + NADH + H+ (R03815, EC 1.8.1.4). Catalysed by dihydrolipoyl dehydrogenase: sthA (SCACP_09160), pdhD (SCACP_24360), lpd (SCACP_38760).
4) From the substrate of step 2: Glycine + Tetrahydrofolate => Ammonia + 5,10-Methylenetetrahydrofolate. Glycine + Tetrahydrofolate + NAD+ <=> 5,10-Methylenetetrahydrofolate + Ammonia + CO2 + NADH + H+ (R01221, EC 1.4.1.27). Catalysed by glycine cleavage system P protein (glycine dehydrogenase) subunit 1: gcvPA; glycine cleavage system P protein (glycine dehydrogenase) subunit 2: gcvPB; dihydrolipoyl dehydrogenase: sthA, pdhD, lpd; glycine cleavage system T protein (aminomethyltransferase): gcvT; glycine cleavage system H protein: gcvH (SCACP_38820).

## Further reactions
Glycine <=> L-Serine. 5,10-Methylenetetrahydrofolate + Glycine + H2O <=> Tetrahydrofolate + L-Serine (R00945, EC 2.1.2.1). Catalysed by glycine hydroxymethyltransferase: glyA (SCACP_33140).
L-Serine => Pyruvate. L-Serine <=> Pyruvate + Ammonia (R00220, EC 4.3.1.17, 4.3.1.19). Catalysed by L-serine dehydratase: sdhB_2 (SCACP_14080), sdhA_2 (SCACP_14090); threonine dehydratase: tdcB_1 (SCACP_02570), tdcB_2 (SCACP_33980).
L-Cystathionine <=> L-Cysteine. L-Cystathionine + H2O <=> L-Cysteine + Ammonia + 2-Oxobutanoate (R01001, EC 4.4.1.1). Catalysed by cystathionine gamma-lyase / homocysteine desulfhydrase: mccB_1 (SCACP_12010).
Betaine => N,N-Dimethylglycine. Betaine + Co(I) corrinoid protein <=> N,N-Dimethylglycine + Methyl-Co(III) corrinoid protein (R12787, EC 2.1.1.376). Catalysed by glycine betaine---corrinoid protein Co-methyltransferase: mtgB_1 (SCACP_29580).
L-Threonine => 2-Oxobutanoate. L-Threonine <=> 2-Oxobutanoate + Ammonia (R00996, EC 4.3.1.19). Catalysed by threonine dehydratase: tdcB_1, tdcB_2.
L-Serine => Phosphatidylserine. CDP-diacylglycerol + L-Serine <=> CMP + Phosphatidylserine (R01800, EC 2.7.8.8). Catalysed by CDP-diacylglycerol---serine O-phosphatidyltransferase: SCACP_17690.
L-Serine => L-Tryptophan. L-Serine + Indoleglycerol phosphate <=> L-Tryptophan + D-Glyceraldehyde 3-phosphate + H2O (R02722, EC 4.2.1.20). Catalysed by tryptophan synthase alpha chain: trpA (SCACP_22550); tryptophan synthase beta chain: trpB (SCACP_22560).
D-Glycerate => 2-Phospho-D-glycerate. D-Glycerate + ATP <=> 2-Phospho-D-glycerate + ADP (R08572, EC 2.7.1.165). Catalysed by glycerate 2-kinase: glxK (SCACP_05530).
2-Phospho-D-glycerate <=> 3-Phospho-D-glycerate (R01518, EC 5.4.2.12). Catalysed by 2,3-bisphosphoglycerate-independent phosphoglycerate mutase: gpmI_2 (SCACP_30760).

## Other genes on the map
mtgB_2 (SCACP_29620): (GenBank) Glycine betaine methyltransferase [K14083; EC 2.1.1.250]
SCACP_35250

## Modules complete in this genome
Serine biosynthesis, glycerate-3P => serine (M00020)
Threonine biosynthesis, aspartate => homoserine => threonine (M00018)
Glycine cleavage system (M00621)
